Pathway: Benzoate degradation - Methanobrevibacter arboriphilus
KEGG pathway maro00362
Organism: Methanobrevibacter arboriphilus (Prokaryotes > Archaea > Methanobacteriota > Methanobrevibacter)
Derived from the reference map by orthology, which does not show that the pathway is active here.
Only part of this genome's gene assignments is listed here.
Class: Metabolism > Xenobiotics biodegradation and metabolism

## Reactions
- 2-Hydroxymuconate <=> gamma-Oxalocrotonate (R03966, EC 5.3.2.6). Catalysed by 4-oxalocrotonate tautomerase: MarbSA_09850.
- 2-Carboxy-2,5-dihydro-5-oxofuran-2-acetate <=> 2-Oxo-2,3-dihydrofuran-5-acetate. 2-Carboxy-2,5-dihydro-5-oxofuran-2-acetate <=> 2-Oxo-2,3-dihydrofuran-5-acetate + CO2 (R03470, EC 4.1.1.44). Catalysed by 4-carboxymuconolactone decarboxylase: MarbSA_04570, MarbSA_13490.
- Acetoacetyl-CoA => Acetyl-CoA. 2 Acetyl-CoA <=> CoA + Acetoacetyl-CoA (R00238, EC 2.3.1.9). Catalysed by acetyl-CoA C-acetyltransferase: MarbSA_19750.
